Pathway: Virion - Human immunodeficiency virus - Pelodiscus sinensis (Chinese soft-shelled turtle)
KEGG pathway pss03260
Organism: Pelodiscus sinensis (Chinese soft-shelled turtle) (Eukaryotes > Animals > Reptiles > Testudines)
Genes are placed on KEGG's reference pathway by orthology. The organism may not use every step.
Class: Genetic Information Processing > Information processing in viruses

## Genes
  CXCR4 (102450615): C-X-C chemokine receptor type 4 [K04189]
  CD4 (102461725): T-cell surface glycoprotein CD4 [K06454]
  102445290: hepatic lectin-like isoform X1 [K06563]
